EMBL GEMs Citreicella thiooxidans DSM 10146: Aromatic Compound degradation
Organism: Citreicella thiooxidans DSM 10146
3 reactions and 3 genes.
The model file names no subsystems; reactions are grouped by the subsystem or pathway that their identifiers have in BiGG, VMH, KEGG or MetaCyc, so a group may be only a fragment of its pathway.

1. Benzoylsuccinyl-CoA thiolase (BSCT)
   CoA + 4 H+ + O-Succinylbenzoyl-CoA <=> Succinyl-CoA + Benzoyl-CoA  (cytosol)

2. Succinyl:4-hydroxybenzoate CoA transferase (SUCBZT2)
   4-Hydroxybenzoate + Succinyl-CoA <=> Succinate + 4 hydroxybenoyl CoA  (cytosol)

3. 4-hydroxybenzoylCoA reducatse (4HBZR)
   6 H+ + 4 hydroxybenoyl CoA + Ferredoxin (reduced form 4:2) => H2O + Benzoyl-CoA + Ferredoxin (oxidized form 4:2)  (cytosol)
   Genes: BLQ77_RS16215 and BLQ77_RS22925 and BLQ77_RS12980